EMBL GEMs Janthinobacterium agaricidamnosum NBRC 102515 DSM 9628: Exchange and demand reactions
Organism: Janthinobacterium agaricidamnosum NBRC 102515 DSM 9628
235 reactions.

Boundary reactions, extracellular space, both ways: D-Glucose; H2O; 1,4-alpha-D-glucan; 2',3'-Cyclic AMP; 2',3'-Cyclic CMP; 2',3'-Cyclic GMP; 2',3'-Cyclic UMP; H+; 2-Phosphoglycolate; 3,4-Dihydroxybenzoate; 3,4-Dihydroxyphenylacetaldehyde; L-Leucine; 3'-AMP; 3'-cmp; 3'-GMP; 3-Hydroxypropanoate; 3-Methylbutanoic acid; 3-Oxoadipate; L-alanine-D-glutamate-meso-2,6-diaminoheptanedioate; 3'-UMP; 4-Hydroxybenzoate; L-Alanine; Chloride; L-alanine-D-glutamate-meso-2,6-diaminoheptanedioate-D-alanine; 5-Dehydro-D-gluconate; 5-Methylthio-D-ribose; L-Arabinose; 4-Aminobutanoate; Acetaldehyde; Acetate; Choline; N-Acetylneuraminate; Phosphate; O-Acetyl-L-serine; Ammonium; Adenine; Agmatine; 2-Oxoglutarate; L-Malate; D-Alanyl-D-alanine; L-Asparagine; L-Cysteine; D-Alanine; L-Glutamine; Glycine; L-Serine; L-Threonine; L-Arginine; AMP; Cys-Gly; Maltose; N-Acetyl-D-glucosamine(anhydrous)N-Acetylmuramic acid; D Arabinose; Fe3+; L-Lysine; Ornithine; L-Aspartate; L-Phenylalanine; Arsenite; Arsenate; Potassium; L-Proline; Cellobiose; Methanol; Butanesulfonate; Butyrate (n-C4:0); Benzoate; Calcium; 1,5-Diaminopentane; Catechol; N,N'-diacetylchitobiose; Citrate; Magnesium; Mn2+; Co2+; Zinc; Succinate; Formate; Cold adapted KDO(2)-lipid (A); Oxalate; CMP; CO2; L-Carnitine; Cu2+; Cu+; Hydrogen cyanide; Cyanate; O2; D-Cysteine; L-Glutamate; Cytidine; Diacetyl; Deoxyadenosine; DAMP; Decanoate (n-C10:0); DCMP; Dodecanoate (n-C12:0); DGMP; Deoxyguanosine; D-Lactate; Dimethyl sulfide; Dimethyl sulfoxide; Dopamine; DTMP; 1-deoxy-D-xylulose; Phosphoethanolamine KDO(2)-lipid (A); D-Galacturonate; Hexadecanoate (n-C16:0); Hexadecenoate (n-C16:1); Octadecanoate (n-C18:0); Octadecenoate (n-C18:1); Tetradecanoate (n-C14:0); Ethanolamine; Ethanesulfonate; Ethanol; H2; Formaldehyde; Fe2+; Enterochelin; D-Fructose; D-Fructuronate; Fumarate; Sn-Glycero-3-phosphocholine; Sn-Glycero-3-phosphoethanolamine; Glycerophosphoglycerol; Sn-Glycero-3-phospho-1-inositol; Glycerophosphoserine; D-Galactose; Beta D-Galactose; D-Galactonate; Reduced glutathione; D-Gluconate; D-Glucuronate; Glycerol 3-phosphate; Glycine betaine; Glycerol 2-phosphate; Glycolate; Glycerol; 4-Amino-4-deoxy-L-arabinose modified core oligosaccharide lipid A (G. metallireducens, variant 1); GMP; Guanosine; Oxidized glutathione; Hydrogen peroxide; Guanine; Hydrogen sulfide; 3-hydroxycinnamic acid; Hexanesulfonate; L-Histidine; L-Homoserine; 4-Hydroxyphenylacetate.
Boundary reactions, extracellular space, both ways: 3-(3-hydroxy-phenyl)propionate; Hypoxanthine; Hexanoate (n-C6:0); Taurine; Isobutyrate; Isocitrate; Indole 3 acetaldehyde; L-Isoleucine; IMP; Indole; Myo-Inositol; Isethionic acid; KDO(2)-lipid IV(A); Lactose; L-alanine-D-glutamate; L-alanine-L-glutamate; L-Cysteate; KDO(2)-lipid (A); L-Lactate; D-Malate; Maltoheptaose; Melibiose; L-Methionine; Molybdate; Methanesulfonate; Nitrous oxide; Nicotinate; NMN; Nitrite; UMP; Nitrate; Nitric oxide; Uridine; Oxaloacetate; Undecaprenyl diphosphate galactose-rhamnose-mannose-abequose-acetyl; Octanoate (n-C8:0); Orotate; Phenylacetaldehyde; Phenylacetic acid; Propionate (n-C3:0); Phosphonate; L-Prolinylglycine; Putrescine; Pyridoxamine; Pyridoxine; Pyruvate; Quinate; Sulfate; L-Tryptophan; L-Tyrosine; L-Valine; Raffinose; Ribitol; Spermidine; Thiocyanate; Urea; D-Ribose; Salmochelin-S4; D-Sorbitol; Shikimate; Sulfite; Sulfur; Sucrose; Sulfoacetate; D-tartrate; Tetrathionate; Thymidine; Trimethylamine; Trimethylamine N-oxide; Toluene; Trehalose; Thiosulfate; Tetradecenoate (n-C14:1); Xanthine; Xanthosine 5'-phosphate; Xanthosine; D-Xylose.
Boundary reactions, cytosol, leaves the system: 2-Octaprenyl-6-hydroxyphenol; P-Cresol; 4-Hydroxy-benzyl alcohol; 5'-deoxyribose; Bis-molybdopterin guanine dinucleotide; Heme O; Lipoate (protein bound); Siroheme.